Organism: Franconibacter pulveris. Proteins placed by automatic annotation (unreviewed entries).

Sub-pathway: glycine from L-threonine
Step 1 of 2: L-threonine 3-dehydrogenase (EC 1.1.1.103). Genes: tdh (ACH50_20835, A0A0J8VJ11)
  L-threonine + NAD(+) = (2S)-2-amino-3-oxobutanoate + NADH + H(+) [RHEA:13161]
Step 2 of 2: glycine C-acetyltransferase (EC 2.3.1.29). Genes: kbl (ACH50_20830, A0A0J8Y4S3)
  glycine + acetyl-CoA = (2S)-2-amino-3-oxobutanoate + CoA [RHEA:20736]

Pathway: L-threonine degradation via oxydo-reductase pathway (amino-acid degradation) in Franconibacter pulveris.
